DUMP biosynthesis in Candidatus Methylomirabilis limnetica

Class: Pyrimidine metabolism. Proteins placed by automatic annotation (unreviewed entries).

Sub-pathway: dUMP from dCTP (dUTP route)
Step 1 of 2: dCTP deaminase (EC 3.5.4.13). Genes: dcd (CLG94_02195, A0A2T4U0B4)
  dCTP + H2O + H(+) = dUTP + NH4(+) [RHEA:22680]
